(R)-pantothenate biosynthesis in Roseivirga echinicomitans

Class: Cofactor biosynthesis. Proteins placed by automatic annotation (unreviewed entries).

Sub-pathway: (R)-pantoate from 3-methyl-2-oxobutanoate
Step 1 of 2: 3-methyl-2-oxobutanoate hydroxymethyltransferase (EC 2.1.2.11). Genes: panB (AWN68_00565, A0A150XXB3)
  (6R)-5,10-methylene-5,6,7,8-tetrahydrofolate + 3-methyl-2-oxobutanoate + H2O = 2-dehydropantoate + (6S)-5,6,7,8-tetrahydrofolate [RHEA:11824]

Sub-pathway: beta-alanine from L-aspartate
Step 1 of 1: aspartate 1-decarboxylase (EC 4.1.1.11). Genes: panD (AWN68_07160, A0A150XDJ5)
  L-aspartate + H(+) = beta-alanine + CO2 [RHEA:19497]

Sub-pathway: (R)-pantothenate from (R)-pantoate and beta-alanine
Step 1 of 1: pantoate--beta-alanine ligase (AMP-forming) (EC 6.3.2.1). Genes: panC (AWN68_07155, A0A150XDP0)
  (R)-pantoate + beta-alanine + ATP = (R)-pantothenate + AMP + diphosphate + H(+) [RHEA:10912]
